Reactions with no subsystem in Acidithiobacillus ferrooxidans ATCC 23270
Subsystem of EMBL GEMs Acidithiobacillus ferrooxidans ATCC 23270, a genome-scale metabolic model of Acidithiobacillus ferrooxidans ATCC 23270. It holds 6 reactions and 6 genes.

- Arsenate + Reduced thioredoxin -> Arsenite + H2O + Oxidized thioredoxin in the cytosol. Arsenate reductase (thioredoxin) (EC 1.20.4.4), encoded by AFE_RS13140 [WP_012537436_1].
- O-Acetyl-L-serine + Thiosulfate -> Acetate + S-Sulfo-L-cysteine in the cytosol. CYSS2 (EC 2.5.1.47), encoded by cysM [WP_012537418_1].
- Glutaredoxin (oxidized) + 2 Reduced glutathione -> Glutaredoxin (reduced) + Oxidized glutathione in the cytosol. Glutaredoxin reductase (EC 1.8.4.2), encoded by grxC [WP_009562960_1] or grxD [WP_012537561_1].
- Oxidized glutathione + 2 H2O <-> 2 Reduced glutathione + Hydrogen peroxide in the extracellular space. Glutathione peroxidase, encoded by AFE_RS00225 [WP_012535762_1].
- 3-Phospho-D-glycerate <-> D-Glycerate 2-phosphate in the cytosol. Phosphoglycerate mutase (EC 5.4.2.12), encoded by gpmI [WP_012536777_1].
- 0.000215957 10-Formyltetrahydrofolate + 0.497466 L-Alanine + 0.000215957 S-Adenosyl-L-methionine + 0.286451 L-Arginine + 0.233442 L-Asparagine + 0.233442 L-Aspartate + 52.4155 ATP + 0.00504062 Calcium + 0.00504062 Chloride + 0.000557809 CoA + 9.68419e-05 Co2+ + 0.129292 CTP + 0.000686609 Cu2+ + 0.0886878 L-Cysteine + 0.0253397 DATP + 0.0261638 DCTP + 0.0261638 DGTP + 0.0253397 DTTP + 0.000215957 FAD + 0.00650293 Fe2+ + 0.00756142 Fe3+ + 0.254849 L-Glutamine + 0.254849 L-Glutamate + 0.59329 Glycine + 0.208303 GTP + 47.0666 H2O + 0.0917461 L-Histidine + 0.281354 L-Isoleucine + 0.189029 Potassium + 0.436303 L-Leucine + 0.332324 L-Lysine + 0.148832 L-Methionine + 0.00840103 Magnesium + 0.000215957 5,10-Methylenetetrahydrofolate + 0.000669178 Mn2+ + 9.68419e-05 Menaquinol 8 + 0.00177318 NAD+ + 0.000432883 NADP+ + 0.179414 L-Phenylalanine + 0.214074 L-Proline + 0.000215957 Pyridoxal 5'-phosphate + 0.000215957 Riboflavin + 0.208977 L-Serine + 0.004201 Sulfate + 0.000215957 5,6,7,8-Tetrahydrofolate + 0.000215957 Thiamine diphosphate + 0.245675 L-Threonine + 0.0550478 L-Tryptophan + 0.133541 L-Tyrosine + 0.0968419 Undecaprenyl-diphospho-N-acetylmuramoyl-(N-acetylglucosamine)-L-ala-D-glu-meso-2,6-diaminopimeloyl-D-ala-D-ala + 0.139553 UTP + 0.409798 L-Valine + 0.000330231 Zinc -> 52.2462 ADP + 52.2462 H+ + 52.242 Phosphate + 0.749462 Diphosphate in the cytosol. Biomass reaction, no gene assigned.